Organism: Secale cereale
Source: MapMan bin assignment (PLAZA 5.0)

Genes assigned to this bin (55):
GWHGASIY017081 GWHGASIY043150 GWHGASIY010541 GWHGASIY016744 GWHGASIY007783 GWHGASIY023604 GWHGASIY034925 GWHGASIY034924 GWHGASIY020401 GWHGASIY004005 GWHGASIY002694 GWHGASIY013643 GWHGASIY021574 GWHGASIY025648 GWHGASIY022881 GWHGASIY015400 GWHGASIY040566 GWHGASIY038259 GWHGASIY014676 GWHGASIY000624 GWHGASIY034926 GWHGASIY004281 GWHGASIY004771 GWHGASIY029401 GWHGASIY000588
GWHGASIY015476 GWHGASIY003480 GWHGASIY030792 GWHGASIY028143 GWHGASIY009489 GWHGASIY026455 GWHGASIY034930 GWHGASIY021573 GWHGASIY039241 GWHGASIY038937 GWHGASIY001780 GWHGASIY008961 GWHGASIY032976 GWHGASIY016336 GWHGASIY009089 GWHGASIY009496 GWHGASIY026438 GWHGASIY039226 GWHGASIY023601 GWHGASIY008949 GWHGASIY034929 GWHGASIY016113 GWHGASIY008955 GWHGASIY011778 GWHGASIY014813
GWHGASIY001507 GWHGASIY018870 GWHGASIY006735 GWHGASIY034928 GWHGASIY006358

MapMan bin: Protein homeostasis > ubiquitin-proteasome system > ubiquitin-fold protein conjugation > Cullin-based ubiquitylation complexes > SKP1-CUL1-FBX (SCF) E3 ubiquitin ligase complexes > F-BOX substrate adaptor activities > substrate adaptor (FBX)
Identifier: 19.2.2.8.1.4.3
Parent bin: Protein homeostasis > ubiquitin-proteasome system > ubiquitin-fold protein conjugation > Cullin-based ubiquitylation complexes > SKP1-CUL1-FBX (SCF) E3 ubiquitin ligase complexes > F-BOX substrate adaptor activities
